Organism: Solanum lycopersicum
Source: MapMan bin assignment (MapMan store resource 539)

Methylsterol monooxygenase component SMO1 (2):
SMO1, Solyc01g091320

Methylsterol monooxygenase component SMO2 (2):
LOC100736533, SMO4

3-beta hydroxysteroid dehydrogenase component CSD (3):
- HSD1 (3-beta-hydroxysteroid-dehydrogenase/decarboxylase)
- HSD2 (3beta-hydroxysteroid-dehydrogenase/decarboxylase)
- HSD3 (3beta-hydroxysteroid dehydrogenase 3)

Sterone ketoreductase component SKR (3):
- LOC101249180 (NADPH-dependent aldehyde reductase-like protein, chloroplastic)
- LOC101249464 (NADPH-dependent aldehyde reductase-like protein, chloroplastic)
- Solyc08g008430

Scaffold protein component ERG28 (1):
LOC101247213

MapMan bin: Lipid metabolism > phytosterol metabolism > phytosterol C4-demethylation complex
Identifier: 5.5.2
Parent bin: Lipid metabolism > phytosterol metabolism
Child terms with annotated genes: Lipid metabolism > phytosterol metabolism > phytosterol C4-demethylation complex > methylsterol monooxygenase component SMO1 (2); Lipid metabolism > phytosterol metabolism > phytosterol C4-demethylation complex > methylsterol monooxygenase component SMO2 (2); Lipid metabolism > phytosterol metabolism > phytosterol C4-demethylation complex > 3-beta hydroxysteroid dehydrogenase component CSD (3); Lipid metabolism > phytosterol metabolism > phytosterol C4-demethylation complex > sterone ketoreductase component SKR (3); Lipid metabolism > phytosterol metabolism > phytosterol C4-demethylation complex > scaffold protein component ERG28 (1)
